# Ribosome - Alkalicella caledoniensis
KEGG pathway acae03010
Organism: Alkalicella caledoniensis (Prokaryotes > Bacteria > Clostridia > Alkalicella)
Derived from the reference map by orthology, which does not show that the pathway is active here.
Class: Genetic Information Processing > Translation

[Genes]
* rpsA (HYG86_01520): 30S ribosomal protein S1 [K02945]
* rpsB (HYG86_17535): 30S ribosomal protein S2 [K02967]
* rpsC (HYG86_08275): 30S ribosomal protein S3 [K02982]
* rpsD (HYG86_08165): 30S ribosomal protein S4 [K02986]
* rpsE (HYG86_08220): 30S ribosomal protein S5 [K02988]
* HYG86_09720: 30S ribosomal protein S6 [K02990]
* rpsG (HYG86_08325): 30S ribosomal protein S7 [K02992]
* rpsH (HYG86_08235): 30S ribosomal protein S8 [K02994]
* rpsI (HYG86_08125): 30S ribosomal protein S9 [K02996]
* rpsJ (HYG86_08310): 30S ribosomal protein S10 [K02946]
* rpsK (HYG86_08170): 30S ribosomal protein S11 [K02948]
* HYG86_08330: 30S ribosomal protein S12 [K02950]
* rpsM (HYG86_08175): 30S ribosomal protein S13 [K02952]
* HYG86_08240: type Z 30S ribosomal protein S14 [K02954]
* rpsO (HYG86_17650): 30S ribosomal protein S15 [K02956]
* rpsP (HYG86_17190): 30S ribosomal protein S16 [K02959]
* rpsQ (HYG86_08260): 30S ribosomal protein S17 [K02961]
* HYG86_09730: 30S ribosomal protein S18 [K02963]
* rpsS (HYG86_08285): 30S ribosomal protein S19 [K02965]
* rpsT (HYG86_01745): 30S ribosomal protein S20 [K02968]
* HYG86_01655: 30S ribosomal protein S21 [K02970]
* rplA (HYG86_08360): 50S ribosomal protein L1 [K02863]
* rplB (HYG86_08290): 50S ribosomal protein L2 [K02886]
* rplC (HYG86_08305): 50S ribosomal protein L3 [K02906]
* rplD (HYG86_08300): 50S ribosomal protein L4 [K02926]
* rplE (HYG86_08245): 50S ribosomal protein L5 [K02931]
* rplF (HYG86_08230): 50S ribosomal protein L6 [K02933]
* rplL (HYG86_08350): 50S ribosomal protein L7/L12 [K02935]
* HYG86_09745: 50S ribosomal protein L9 [K02939]
* HYG86_08355: 50S ribosomal protein L10 [K02864]
* rplK (HYG86_08365): 50S ribosomal protein L11 [K02867]
* rplM (HYG86_08130): 50S ribosomal protein L13 [K02871]
* rplN (HYG86_08255): 50S ribosomal protein L14 [K02874]
* rplO (HYG86_08210): 50S ribosomal protein L15 [K02876]
* rplP (HYG86_08270): 50S ribosomal protein L16 [K02878]
* rplQ (HYG86_08155): 50S ribosomal protein L17 [K02879]
* rplR (HYG86_08225): 50S ribosomal protein L18 [K02881]
* rplS (HYG86_17210): 50S ribosomal protein L19 [K02884]
* rplT (HYG86_13430): 50S ribosomal protein L20 [K02887]
* rplU (HYG86_01840): 50S ribosomal protein L21 [K02888]
* rplV (HYG86_08280): 50S ribosomal protein L22 [K02890]
* rplW (HYG86_08295): 50S ribosomal protein L23 [K02892]
* HYG86_08250: 50S ribosomal protein L24 [K02895]
* HYG86_07585: 50S ribosomal protein L25 [K02897]
* HYG86_08855: 50S ribosomal protein L25 [K02897]
* rpmA (HYG86_01830): 50S ribosomal protein L27 [K02899]
* HYG86_17050: 50S ribosomal protein L28 [K02902]
* rpmC (HYG86_08265): 50S ribosomal protein L29 [K02904]
* rpmD (HYG86_08215): 50S ribosomal protein L30 [K02907]
* rpmE (HYG86_06215): 50S ribosomal protein L31 [K02909]
* rpmE (HYG86_10375): 50S ribosomal protein L31 [K02909]
* rpmF (HYG86_17135): 50S ribosomal protein L32 [K02911]
* rpmG (HYG86_08380): 50S ribosomal protein L33 [K02913]
* rpmH (HYG86_09585): 50S ribosomal protein L34 [K02914]
* rpmI (HYG86_13425): 50S ribosomal protein L35 [K02916]
* rpmJ (HYG86_08180): 50S ribosomal protein L36 [K02919]
* HYG86_08335: ribosomal L7Ae/L30e/S12e/Gadd45 family protein [K07590]
* HYG86_13500: 16S ribosomal RNA [K01977]
* HYG86_13540: 16S ribosomal RNA [K01977]
* HYG86_08555: 23S ribosomal RNA [K01980]
* rrf (HYG86_02235): 5S ribosomal RNA [K01985]
